MapMan bin: Cytoskeleton organisation > cytoskeleton-plasma membrane-cell wall interface
Species: Brachypodium distachyon
Database: MapMan bin assignment (PLAZA 5.0)
Identifier: 20.6
Parent bin: Cytoskeleton organisation
Child terms with annotated genes: Cytoskeleton organisation > cytoskeleton-plasma membrane-cell wall interface > integrin-like protein (AT14a) (1); Cytoskeleton organisation > cytoskeleton-plasma membrane-cell wall interface > microtubule - plasma membrane linkage regulator (IQD13) (1)

Cytoskeleton organisation > cytoskeleton-plasma membrane-cell wall interface > integrin-like protein (AT14a) (1):
- LOC100831681 (UPF0496 protein 1)

Cytoskeleton organisation > cytoskeleton-plasma membrane-cell wall interface > microtubule - plasma membrane linkage regulator (IQD13) (1):
LOC100830202
